One subsystem of EMBL GEMs Altererythrobacter epoxidivorans CGMCC 1 7731, a genome-scale metabolic model of Altererythrobacter epoxidivorans CGMCC 1 7731: 5 reactions and 3 genes.
The model file names no subsystems; reactions are grouped by the subsystem or pathway that their identifiers have in BiGG, VMH, KEGG or MetaCyc, so a group may be only a fragment of its pathway.

1. Acetyl CoA C acyltransferase  decanoyl CoA, EC 2.3.1.16
   Acetyl-CoA + Decanoyl CoA ⇌ 3-Oxododecanoyl-CoA + Coenzyme A  (cytosol)
   Genes: WP_061926691.1

2. Acetyl CoA C acyltransferase  dodecanoyl CoA
   Acetyl-CoA + Dodecanoyl CoA n C120CoA ⇌ 3-Oxotetradecanoyl-CoA + Coenzyme A  (cytosol)
   Genes: WP_061926691.1

3. Acyl CoA dehydrogenase  2 methylbutnoyl CoA, EC 1.3.99.2
   O2 + 2 2-Methylbutanoyl-CoA → 2 H2O + 2 Trans-2-Methylbut-2-enoyl-CoA  (cytosol)
   Genes: WP_061926687.1

4. Acyl CoA dehydrogenase  decanoyl CoA, EC 1.1.1, 1.3.99.3
   Nicotinamide adenine dinucleotide + Decanoyl CoA ⇌ Trans-Dec-2-enoyl-CoA + H+ + Nicotinamide adenine dinucleotide - reduced  (cytosol)
   Genes: WP_061921966.1

5. Acyl CoA dehydrogenase  dodecanoyl CoA
   Nicotinamide adenine dinucleotide + Dodecanoyl CoA n C120CoA ⇌ H+ + Nicotinamide adenine dinucleotide - reduced + Trans Dodec 2 enoyl CoA  (cytosol)
   Genes: WP_061921966.1

Subsystem: Lipids